# Protein modification > lipidation > glycophosphatidylinositol (GPI) anchor addition > GPI transamidase complex > component PIG-T

Organism: Gossypium hirsutum
Source: MapMan bin assignment (PLAZA 5.0)

Genes assigned to this bin (4):
Gohir.A07G158000, Gohir.D07G164100, Gohir.D11G145300, Gohir.A11G139100

Identifier: 18.3.4.2.3
Parent bin: Protein modification > lipidation > glycophosphatidylinositol (GPI) anchor addition > GPI transamidase complex
